MapMan bin: Cytoskeleton organisation > nuclear dynamics > nuclear movement > myosin-SUN-WIP adaptor (WIT)
Species: Beta vulgaris
Database: MapMan bin assignment (PLAZA 5.0)
Identifier: 20.4.2.2
Parent bin: Cytoskeleton organisation > nuclear dynamics > nuclear movement

Genes assigned to this bin (2):
- EL10Ac4g08045
- EL10Ac6g14658
